# Phytohormone action > gibberellin > perception and signal transduction

Organism: Brassica rapa
Source: MapMan bin assignment (PLAZA 5.0)

Phytohormone action > gibberellin > perception and signal transduction > receptor protein (GID1) (3):
BraA04t15756Z BraA05t23007Z BraA09t40895Z

Phytohormone action > gibberellin > perception and signal transduction > signal transducer (DELLA) (5):
- BraA02t06421Z
- BraA05t23117Z
- BraA06t27304Z
- BraA09t37952Z
- BraA10t44249Z

Phytohormone action > gibberellin > perception and signal transduction > substrate adaptor of SCF ubiquitin ligase (SLY) (4):
- BraA01t01493Z
- BraA02t08714Z
- BraA06t26849Z
- BraA09t36071Z

Identifier: 11.6.2
Parent bin: Phytohormone action > gibberellin
Child terms with annotated genes: Phytohormone action > gibberellin > perception and signal transduction > receptor protein (GID1) (3); Phytohormone action > gibberellin > perception and signal transduction > signal transducer (DELLA) (5); Phytohormone action > gibberellin > perception and signal transduction > substrate adaptor of SCF ubiquitin ligase (SLY) (4)
